Aminoacyl-tRNA biosynthesis - Oceanobacillus iheyensis
KEGG pathway oih00970
Organism: Oceanobacillus iheyensis (Prokaryotes > Bacteria > Bacilli > Oceanobacillus)
Projected from a reference pathway through KEGG orthologs, so not all of it need apply to this organism.
Class: Genetic Information Processing > Translation

[Reactions]
* L-Tyrosine => L-Tyrosyl-tRNA(Tyr). ATP + L-Tyrosine + tRNA(Tyr) <=> AMP + Diphosphate + L-Tyrosyl-tRNA(Tyr) (R02918, EC 6.1.1.1). Catalysed by tyrosyl-tRNA synthetase: tyrS (OB2218).
* L-Alanine => L-Alanyl-tRNA. ATP + L-Alanine + tRNA(Ala) <=> AMP + Diphosphate + L-Alanyl-tRNA (R03038, EC 6.1.1.7). Catalysed by alanyl-tRNA synthetase: alaS (OB2009).
* L-Arginine => L-Arginyl-tRNA(Arg). ATP + L-Arginine + tRNA(Arg) <=> AMP + Diphosphate + L-Arginyl-tRNA(Arg) (R03646, EC 6.1.1.19). Catalysed by arginyl-tRNA synthetase: argS (OB3015).
* L-Asparagine => L-Asparaginyl-tRNA(Asn). ATP + L-Asparagine + tRNA(Asn) <=> AMP + Diphosphate + L-Asparaginyl-tRNA(Asn) (R03648, EC 6.1.1.22). Catalysed by asparaginyl-tRNA synthetase: asnS (OB1759).
* L-Asparaginyl-tRNA(Asn) => L-Aspartyl-tRNA(Asn). L-Asparaginyl-tRNA(Asn) + L-Glutamate + Orthophosphate + ADP <=> L-Aspartyl-tRNA(Asn) + L-Glutamine + ATP + H2O (R04212, EC 6.3.5.6). Catalysed by aspartyl-tRNA(Asn)/glutamyl-tRNA(Gln) amidotransferase subunit A: OB0765; aspartyl-tRNA(Asn)/glutamyl-tRNA(Gln) amidotransferase subunit B: OB0766; aspartyl-tRNA(Asn)/glutamyl-tRNA(Gln) amidotransferase subunit C: OB0764.
* L-Cysteine => L-Cysteinyl-tRNA(Cys). ATP + L-Cysteine + tRNA(Cys) <=> AMP + Diphosphate + L-Cysteinyl-tRNA(Cys) (R03650, EC 6.1.1.16). Catalysed by cysteinyl-tRNA synthetase: cysS (OB0099).
* L-Glutamate => L-Glutamyl-tRNA(Gln). ATP + L-Glutamate + tRNA(Gln) <=> AMP + Diphosphate + L-Glutamyl-tRNA(Gln) (R03651, EC 6.1.1.24). Catalysed by nondiscriminating glutamyl-tRNA synthetase: OB0096.
* Glutaminyl-tRNA => L-Glutamyl-tRNA(Gln). Glutaminyl-tRNA + L-Glutamate + Orthophosphate + ADP <=> L-Glutamyl-tRNA(Gln) + L-Glutamine + ATP + H2O (R03905, EC 6.3.5.7). Catalysed by aspartyl-tRNA(Asn)/glutamyl-tRNA(Gln) amidotransferase subunit A: OB0765; aspartyl-tRNA(Asn)/glutamyl-tRNA(Gln) amidotransferase subunit B: OB0766; aspartyl-tRNA(Asn)/glutamyl-tRNA(Gln) amidotransferase subunit C: OB0764.
* Glycine => Glycyl-tRNA(Gly). ATP + Glycine + tRNA(Gly) <=> AMP + Diphosphate + Glycyl-tRNA(Gly) (R03654, EC 6.1.1.14). Catalysed by glycyl-tRNA synthetase alpha chain: glyQ (OB1949); glycyl-tRNA synthetase beta chain: glyS (OB1948).
* L-Histidine => L-Histidyl-tRNA(His). ATP + L-Histidine + tRNA(His) <=> AMP + Diphosphate + L-Histidyl-tRNA(His) (R03655, EC 6.1.1.21). Catalysed by histidyl-tRNA synthetase: hisS (OB2020).
* L-Isoleucine => L-Isoleucyl-tRNA(Ile). ATP + L-Isoleucine + tRNA(Ile) <=> AMP + Diphosphate + L-Isoleucyl-tRNA(Ile) (R03656, EC 6.1.1.5). Catalysed by isoleucyl-tRNA synthetase: OB0362, ileS (OB1484).
* L-Leucine => L-Leucyl-tRNA. ATP + L-Leucine + tRNA(Leu) <=> AMP + Diphosphate + L-Leucyl-tRNA (R03657, EC 6.1.1.4). Catalysed by leucyl-tRNA synthetase: leuS (OB2307).
* L-Lysine => L-Lysyl-tRNA. ATP + L-Lysine + tRNA(Lys) <=> AMP + Diphosphate + L-Lysyl-tRNA (R03658, EC 6.1.1.6). Catalysed by lysyl-tRNA synthetase, class II: OB0088.
* L-Methionine => L-Methionyl-tRNA. ATP + L-Methionine + tRNA(Met) <=> AMP + Diphosphate + L-Methionyl-tRNA (R03659, EC 6.1.1.10). Catalysed by methionyl-tRNA synthetase: OB0046.
* L-Methionyl-tRNA + 10-Formyltetrahydrofolate <=> Tetrahydrofolate + N-Formylmethionyl-tRNA (R03940, EC 2.1.2.9). Catalysed by methionyl-tRNA formyltransferase: fmt (OB1506).
* L-Phenylalanine => L-Phenylalanyl-tRNA(Phe). ATP + L-Phenylalanine + tRNA(Phe) <=> AMP + Diphosphate + L-Phenylalanyl-tRNA(Phe) (R03660, EC 6.1.1.20). Catalysed by phenylalanyl-tRNA synthetase alpha chain: OB2131; phenylalanyl-tRNA synthetase beta chain: OB2130.
* L-Proline => L-Prolyl-tRNA(Pro). ATP + L-Proline + tRNA(Pro) <=> AMP + Diphosphate + L-Prolyl-tRNA(Pro) (R03661, EC 6.1.1.15). Catalysed by prolyl-tRNA synthetase: OB0566.
* L-Serine => L-Seryl-tRNA(Ser). ATP + L-Serine + tRNA(Ser) <=> AMP + Diphosphate + L-Seryl-tRNA(Ser) (R03662, EC 6.1.1.11). Catalysed by seryl-tRNA synthetase: OB0012.
* L-Threonine => L-Threonyl-tRNA(Thr). ATP + L-Threonine + tRNA(Thr) <=> AMP + Diphosphate + L-Threonyl-tRNA(Thr) (R03663, EC 6.1.1.3). Catalysed by threonyl-tRNA synthetase: thrS (OB2154).
* L-Tryptophan => L-Tryptophanyl-tRNA(Trp). ATP + L-Tryptophan + tRNA(Trp) <=> AMP + Diphosphate + L-Tryptophanyl-tRNA(Trp) (R03664, EC 6.1.1.2). Catalysed by tryptophanyl-tRNA synthetase: trpS (OB1208).
* L-Valine => L-Valyl-tRNA(Val). ATP + L-Valine + tRNA(Val) <=> AMP + Diphosphate + L-Valyl-tRNA(Val) (R03665, EC 6.1.1.9). Catalysed by valyl-tRNA synthetase: valS (OB2061).
* L-Aspartate => L-Aspartyl-tRNA(Asp). tRNA(Asp) + L-Aspartate + ATP <=> L-Aspartyl-tRNA(Asp) + Diphosphate + AMP (R05577, EC 6.1.1.12). Catalysed by aspartyl-tRNA synthetase: aspS (OB2019).
* L-Glutamate => L-Glutamyl-tRNA(Glu). tRNA(Glu) + L-Glutamate + ATP <=> L-Glutamyl-tRNA(Glu) + Diphosphate + AMP (R05578, EC 6.1.1.24). Catalysed by nondiscriminating glutamyl-tRNA synthetase: OB0096.
* L-Serine => L-Seryl-tRNA(Sec). ATP + L-Serine + tRNA(Sec) <=> AMP + Diphosphate + L-Seryl-tRNA(Sec) (R08218, EC 6.1.1.11). Catalysed by seryl-tRNA synthetase: OB0012.
* L-Seryl-tRNA(Sec) => L-Selenocysteinyl-tRNA(Sec). L-Seryl-tRNA(Sec) + Selenophosphoric acid <=> L-Selenocysteinyl-tRNA(Sec) + Orthophosphate (R08219, EC 2.9.1.1). Catalysed by L-seryl-tRNA(Ser) seleniumtransferase: OB3204.

[Other genes on the map]
* trnC-Ala: tRNA-Ala [K14218]
* trnD-Ala: tRNA-Ala [K14218]
* trnE-Ala: tRNA-Ala [K14218]
* trnH-Ala: tRNA-Ala [K14218]
* trnO-Arg: tRNA-Arg [K14219]
* trnA-Arg: tRNA-Arg [K14219]
* trnP-Arg: tRNA-Arg [K14219]
* trnC-Arg: tRNA-Arg [K14219]
* trnI-Arg: tRNA-Arg [K14219]
* trnD-Arg: tRNA-Arg [K14219]
* trnF-Asn: tRNA-Asn [K14220]
* trnI-Asn: tRNA-Asn [K14220]
* trnN-Asn: tRNA-Asn [K14220]
* trnK-Asn: tRNA-Asn [K14220]
* trnI-Asp: tRNA-Asp [K14221]
* trnJ-Asp: tRNA-Asp [K14221]
* trnK-Asp: tRNA-Asp [K14221]
* trnK-Cys: tRNA-Cys [K14222]
* trnG-Gln: tRNA-Gln [K14223]
* trnI-Gln: tRNA-Gln [K14223]
* trnK-Gln: tRNA-Gln [K14223]
* trnG-Glu: tRNA-Glu [K14224]
* trnK-Glu: tRNA-Glu [K14224]
* trnI-Glu: tRNA-Glu [K14224]
* trnO-Gly: tRNA-Gly [K14225]
* trnL-Gly: tRNA-Gly [K14225]
* trnI-Gly: tRNA-Gly [K14225]
* trnC-Gly: tRNA-Gly [K14225]
* trnK-Gly: tRNA-Gly [K14225]
* trnD-Gly: tRNA-Gly [K14225]
* trnN-His: tRNA-His [K14226]
* trnK-His: tRNA-His [K14226]
* trnE-Ile: tRNA-Ile [K14227]
* trnI-Ile: tRNA-Ile [K14227]
* trnK-Leu: tRNA-Leu [K14228]
* trnC-Leu2: tRNA-Leu [K14228]
* trnD-Leu2: tRNA-Leu [K14228]
* trnC-Leu1: tRNA-Leu [K14228]
* trnD-Leu1: tRNA-Leu [K14228]
* trnI-Leu: tRNA-Leu [K14228]
* trnC-Lys: tRNA-Lys [K14229]
* trnI-Lys: tRNA-Lys [K14229]
* trnD-Lys: tRNA-Lys [K14229]
* trnG-Lys: tRNA-Lys [K14229]
* trnN-Met2: tRNA-Met [K14230]
* trnB-Met: tRNA-Met [K14230]
* trnJ-Met: tRNA-Met [K14230]
* trnK-Met: tRNA-Met [K14230]
* trnN-Met1: tRNA-Met [K14230]
* trnN-Phe: tRNA-Phe [K14231]
* trnK-Phe: tRNA-Phe [K14231]
* trnC-Pro: tRNA-Pro [K14232]
* trnI-Pro: tRNA-Pro [K14232]
* trnD-Pro: tRNA-Pro [K14232]
* trnN-Ser: tRNA-Ser [K14233]
* trnI-Ser: tRNA-Ser [K14233]
* trnK-Ser: tRNA-Ser [K14233]
* trnF-Thr: tRNA-Thr [K14234]
* trnC-Thr: tRNA-Thr [K14234]
* trnD-Thr: tRNA-Thr [K14234]
* trnG-Thr: tRNA-Thr [K14234]
* trnK-Trp: tRNA-Trp [K14235]
* trnG-Tyr: tRNA-Tyr [K14236]
* trnK-Tyr: tRNA-Tyr [K14236]
* trnC-Val: tRNA-Val [K14237]
* trnM-Val: tRNA-Val [K14237]
* trnG-Val: tRNA-Val [K14237]
* trnD-Val: tRNA-Val [K14237]
* trnK-Val: tRNA-Val [K14237]
